Chromatin organisation > post-translational histone modification > histone lysine methylation > class-I histone methyltransferase activities > PRC2 histone methylation complex > VRN/FIS/EMF core subcomplexes
Ananas comosus, MapMan bin assignment (PLAZA 5.0)

Identifier: 12.3.3.2.1.1
Parent bin: Chromatin organisation > post-translational histone modification > histone lysine methylation > class-I histone methyltransferase activities > PRC2 histone methylation complex
Child terms with annotated genes: Chromatin organisation > post-translational histone modification > histone lysine methylation > class-I histone methyltransferase activities > PRC2 histone methylation complex > VRN/FIS/EMF core subcomplexes > component MSI1 (1); Chromatin organisation > post-translational histone modification > histone lysine methylation > class-I histone methyltransferase activities > PRC2 histone methylation complex > VRN/FIS/EMF core subcomplexes > component FIE (2); Chromatin organisation > post-translational histone modification > histone lysine methylation > class-I histone methyltransferase activities > PRC2 histone methylation complex > VRN/FIS/EMF core subcomplexes > component EMF2/VRN2/FIS2 (1); Chromatin organisation > post-translational histone modification > histone lysine methylation > class-I histone methyltransferase activities > PRC2 histone methylation complex > VRN/FIS/EMF core subcomplexes > catalytic component CLF/SWN/MEA (1)

Chromatin organisation > post-translational histone modification > histone lysine methylation > class-I histone methyltransferase activities > PRC2 histone methylation complex > VRN/FIS/EMF core subcomplexes > component MSI1 (1):
- LOC109713328 (histone-binding protein MSI1 homolog)

Chromatin organisation > post-translational histone modification > histone lysine methylation > class-I histone methyltransferase activities > PRC2 histone methylation complex > VRN/FIS/EMF core subcomplexes > component FIE (2):
- Aco007417
- Aco028859

Chromatin organisation > post-translational histone modification > histone lysine methylation > class-I histone methyltransferase activities > PRC2 histone methylation complex > VRN/FIS/EMF core subcomplexes > component EMF2/VRN2/FIS2 (1):
- Aco018633

Chromatin organisation > post-translational histone modification > histone lysine methylation > class-I histone methyltransferase activities > PRC2 histone methylation complex > VRN/FIS/EMF core subcomplexes > catalytic component CLF/SWN/MEA (1):
Aco011499
